DTTP biosynthesis in Nocardioides luteus

Class: Pyrimidine metabolism. Proteins placed by automatic annotation (unreviewed entries).

Member: thymidylate synthase (EC 2.1.1.45). Genes: thyA (UG56_012765, A0A1J4N4A4)
  dUMP + (6R)-5,10-methylene-5,6,7,8-tetrahydrofolate = 7,8-dihydrofolate + dTMP [RHEA:12104]
Member: thymidylate synthase (FAD) (EC 2.1.1.148). Genes: thyX (UG56_027350, A0A1J4MW67)
  dUMP + (6R)-5,10-methylene-5,6,7,8-tetrahydrofolate + NADPH + H(+) = dTMP + (6S)-5,6,7,8-tetrahydrofolate + NADP(+) [RHEA:29043]
